Organism: Burkholderia vietnamiensis G4. Proteins placed by automatic annotation (unreviewed entries).

Sub-pathway: L-glutamate from L-proline
Step 2 of 2: L-glutamate gamma-semialdehyde dehydrogenase (EC 1.2.1.88); proline dehydrogenase (EC 1.5.5.2). Genes: Bcep1808_0122 (A4JA42)
  L-glutamate 5-semialdehyde + NAD(+) + H2O = L-glutamate + NADH + 2 H(+) [RHEA:30235]
  L-proline + a quinone = (S)-1-pyrroline-5-carboxylate + a quinol + H(+) [RHEA:23784]

Pathway: L-proline degradation into L-glutamate (amino-acid degradation) in Burkholderia vietnamiensis G4.
